Beta oxidation of palmitoyl-CoA to myristoyl-CoA

Organism: Rattus norvegicus
Source: Reactome R-RNO-77305; GO: fatty acid beta-oxidation (GO:0006635)

Inferred computationally, by protein orthology, from the curated human pathway; names of forms and residue numbers follow that pathway's proteins.

Parent pathway: mitochondrial fatty acid beta-oxidation of saturated fatty acids

Steps in order:

Reaction 1: palmitoyl-CoA+FAD => trans-Hexadec-2-enoyl-CoA+FADH2
Inputs: FAD + PalmCoA + H+
Outputs: (E)-hexadec-2-enoyl-CoA + FADH2
Takes place in: mitochondrial matrix
Catalyst: ACADVL dimer, acyl-CoA dehydrogenase activity (EC 1.3.99.3)
Where:
  PalmCoA = palmitoyl-CoA(4-)
  ACADVL dimer = complex of 4 ACADVL
PMID: 1540149, 13295225
Next: step 2
Leads on, in another pathway, to: Reducing equivalents from beta-oxidation of fatty acids transfer to ETF (in Respiratory electron transport)

Reaction 2: (2E)-hexadecenoyl-CoA + H2O => (3S)-hydroxyhexadecanoyl-CoA
Inputs: (E)-hexadec-2-enoyl-CoA + H2O
Outputs: (S)-3-hydroxypalmitoyl-CoA
Takes place in: mitochondrial matrix
Catalyst: Trifunctional Protein, enoyl-CoA hydratase activity (EC 4.2.1.17)
Where:
  Trifunctional Protein = complex of 2 HADHB, 2 HADHA
PMID: 1550553
Next: step 3

Reaction 3: (S)-3-Hydroxyhexadecanoyl-CoA+NAD => 3-Oxopalmitoyl-CoA+NADH+H
Inputs: NAD + (S)-3-hydroxypalmitoyl-CoA
Outputs: 3-Oxopalmitoyl-CoA + NADH + H+
Takes place in: mitochondrial matrix
Catalyst: Trifunctional Protein, (3S)-3-hydroxyacyl-CoA dehydrogenase (NAD+) activity (EC 1.1.1.35)
PMID: 1550553
Next: step 4
Leads on, in another pathway, to: NADH enters the respiratory chain at Complex I (in Respiratory electron transport)

Reaction 4: 3-Oxopalmitoyl-CoA+CoA-SH => myristoyl-CoA+acetyl-CoA
Inputs: 3-Oxopalmitoyl-CoA + CoA
Outputs: MYS-CoA + Ac-CoA
Takes place in: mitochondrial matrix
Catalyst: Trifunctional Protein, acetyl-CoA C-acyltransferase activity (EC 2.3.1.16)
Where:
  CoA = coenzyme A(4-)
  MYS-CoA = myristoyl-CoA(4-)
  Ac-CoA = acetyl-CoA(4-)
PMID: 1550553
Leads on, in another pathway, to: myristoyl-CoA+FAD => trans-tetradec-2-enoyl-CoA+FADH2 (in Beta oxidation of myristoyl-CoA to lauroyl-CoA)

Members (3): Acadvl, Hadha, Hadhb